Organism: Amborella trichopoda
Source: AmborellaCyc enzyme list, placed on PMN pathways by enzyme name (computationally predicted pathway/genome database)

Steps:
1. L-serine <=> D-serine (EC 5.1.1.10, 5.1.1.18)
   enzyme: serine racemase, encoded by V1.0_SCAFFOLD00009.282
2. D-serine => 2-aminoprop-2-enoate + H2O
   enzyme: D-serine ammonia-lyase (pyruvate-forming), encoded by V1.0_SCAFFOLD00009.282
3. 2-aminoprop-2-enoate => 2-iminopropanoate (spontaneous)
4. 2-iminopropanoate + H2O => pyruvate + ammonium (EC 3.5.99.10; spontaneous)
   enzyme: 2-iminopropanoate deaminase, encoded by V1.0_SCAFFOLD00031.29, V1.0_SCAFFOLD00037.29, V1.0_SCAFFOLD00037.30

Genes (4): V1.0_SCAFFOLD00009.282, V1.0_SCAFFOLD00031.29, V1.0_SCAFFOLD00037.29, V1.0_SCAFFOLD00037.30

Pathway name: D-serine metabolism

Identifier: PWY-6196
Synonyms: serine racemization; D serine biosynthesis
Pathway class: D-Amino Acid Degradation; Other Amino Acid Biosynthesis
Sub-pathways: D-serine degradation
Linked pathways: L-serine -> L-serine biosynthesis I
Evidence in the reference record: experimental
References: PMID 19249065

Summary (from the reference record of this pathway):
D-Amino acids are synthesized by amino acid racemases that catalyze the racemization of L- and D-amino acids, and a number of the enzymes such as alanine, aspartate, glutamate, serine, and phenylalanine racemase have been isolated and their genes cloned from microorganisms. Serine racemase is a unique enzyme discovered in eukaryotes, which requires pyridoxal 5-phosphate (PLP) as a coenzyme [PMID 19249065]. In plants, a number of D-amino acids such as D-alanine, D-aspartate, and D-glutamate were detected in pea seedlings barley grain, blossoms of hops and tobacco leaves.
